A KEGG organism pathway
Organism: Sphingomonas sabuli (Prokaryotes > Bacteria > Alphaproteobacteria > Sphingomonas)
Genes are placed on KEGG's reference pathway by orthology. The organism may not use every step.
Only part of this genome's gene assignments is listed here.

Genes
- xth (H8M03_06585): exodeoxyribonuclease III [K01142; EC 3.1.11.2]
- xth (H8M03_08160): exodeoxyribonuclease III [K01142; EC 3.1.11.2]
- ligA (H8M03_05965): DNA ligase (NAD+) [K01972; EC 6.5.1.2]
- polA (H8M03_08475): DNA polymerase I [K02335; EC 2.7.7.7]
- ung (H8M03_10790): uracil-DNA glycosylase [K03648; EC 3.2.2.27]
- recJ (H8M03_09255): single-stranded-DNA-specific exonuclease [K07462; EC 3.1.-.-]
- mutM (H8M03_00570): formamidopyrimidine-DNA glycosylase [K10563; EC 3.2.2.23, 4.2.99.18]
- nth (H8M03_04815): endonuclease III [K10773; EC 3.2.2.-, 4.2.99.18]

The pathway described above: Base excision repair - Sphingomonas sabuli
KEGG pathway ssau03410
Class: Genetic Information Processing > Replication and repair
